Pentose phosphate pathway in Staphylococcus singaporensis
Subsystem of 2742142.6 (emmamglass/ProbioticsAndWomensHealth), a genome-scale metabolic model of Staphylococcus singaporensis. It holds 21 reactions and 28 genes.
The model file names no subsystems; reactions are grouped by the subsystem or pathway that their identifiers have in BiGG, VMH, KEGG or MetaCyc, so a group may be only a fragment of its pathway.
Gene identifiers with a prefix, such as caer:CSV91_07250, appear to be sequence matches in KEGG and can belong to other species.

1. ATP:(R)-glycerate 2-phosphotransferase (rxn27876_c), EC 2.7.1.-, 2.7.1.165, 2.7.1.31
   Glycerate + ATP ⇌ 2-Phospho-D-glycerate + ADP + H+  (cytosol)
   Genes: caer:CSV91_07250 or suh:SAMSHR1132_22600 or suh:SAMSHR1132_06870

2. Phosphoglucomutase (rxn34262_c), EC 5.4.2.2, 5.4.2.7
   Ribose 1-phosphate ⇌ alpha-D-Ribose 5-phosphate  (cytosol)
   Genes: sac:SACOL2501 or suh:SAMSHR1132_01150 or salx:SALLE_v1c03860

3. Transketolase (rxn34273_c), EC 2.2.1.1
   D-Xylulose5-phosphate + alpha-D-Ribose 5-phosphate ⇌ Glyceraldehyde3-phosphate + Sedoheptulose7-phosphate  (cytosol)
   Genes: suh:SAMSHR1132_11870 or apv:Apar_0129

4. D-Fructose 6-phosphate:D-glyceraldehyde-3-phosphate glycolaldehyde transferase (rxn27536_c), EC 2.2.1.1
   D-Xylulose5-phosphate + D-Erythrose4-phosphate ⇌ 6-O-phosphonato-beta-D-fructofuranose + Glyceraldehyde3-phosphate  (cytosol)
   Genes: suh:SAMSHR1132_11870 or apv:Apar_0129

5. Transaldolase (rxn33318_c), EC 2.2.1.2
   Glyceraldehyde3-phosphate + Sedoheptulose7-phosphate ⇌ D-fructose-6-phosphate + D-Erythrose4-phosphate  (cytosol)
   Genes: suh:SAMSHR1132_16290

6. 2-Deoxy-D-Ribose-5-Phosphate Acetaldehyde-Lyase (D-Glyceraldehyde-3-Phosphate-Forming) (rxn00784_c), EC 4.1.2.4
   deoxyribose-5-phosphate ⇌ Acetaldehyde + Glyceraldehyde3-phosphate  (cytosol)
   Genes: suh:SAMSHR1132_01140 or suh:SAMSHR1132_19600

7. D-Arabino-Hex-3-Ulose-6-Phosphate Isomerase (rxn16622_c), EC 5.3.1.27
   D-arabino-6-Phospho-hex-3-ulose ⇌ 6-O-phosphonato-beta-D-fructofuranose  (cytosol)
   Genes: suh:SAMSHR1132_05150

8. 2-Deoxy-D-ribose 1-phosphate 1,5-phosphomutase (rxn01986_c), EC 5.4.2.7
   deoxyribose-1-phosphate ⇌ deoxyribose-5-phosphate  (cytosol)
   Genes: suh:SAMSHR1132_01150

9. Deoxyribokinase (rxn01987_c), EC 2.7.1.15
   ADP + H+ + deoxyribose-5-phosphate ⇌ Thyminose + ATP  (cytosol)
   Genes: mbj:KQ51_01759 or suh:SAMSHR1132_02350

10. Ribokinase (rxn33469_c), EC 2.7.1.15
   ATP + D-Ribose ⇌ ADP + H+ + ribose-5-phosphate  (cytosol)
   Genes: mbj:KQ51_01759 or suh:SAMSHR1132_02350

11. 5-phosphoribose isomerase (rxn38284_c), EC 5.3.1.6
   ribose-5-phosphate ⇌ D-Ribulose5-phosphate  (cytosol)
   Genes: tmt:Tmath_0186 or suh:SAMSHR1132_21610 or pcay:FRD00_24375

12. Phosphogluconate Dehydrogenase (Decarboxylating) (rxn38009_c), EC 1.1.1.351, 1.1.1.44
   6-Phospho-D-gluconate + NADP ⇌ NADPH + CO2 + D-Ribulose5-phosphate  (cytosol)
   Genes: snu:SPNA45_01674 or mkr:MKOR_00050 or sau:SA1342

13. Erythrose-4-Phosphate Epimerase (rxn28146_c), EC 5.1.3.1
   D-Ribulose5-phosphate ⇌ D-Xylulose5-phosphate  (cytosol)
   Genes: suh:SAMSHR1132_10630

14. D-Arabino-Hex-3-Ulose-6-Phosphate Formaldehyde-Lyase (D-Ribulose-5-Phosphate-Forming) (rxn03643_c), EC 4.1.2.43
   Formaldehyde + D-Ribulose5-phosphate ⇌ D-arabino-6-Phospho-hex-3-ulose  (cytosol)
   Genes: suj:SAA6159_00524

15. 5-phosphoribose pyrophosphorylase (rxn38273_c), EC 2.7.6.1
   ATP + ribose-5-phosphate ⇌ AMP + H+ + PRPP  (cytosol)
   Genes: sau:SA0458

16. 6-phosphoglucose dehydrogenase (rxn38115_c), EC 1.1.1.49
   NADP + beta-D-Glucose 6-phosphate ⇌ 6-phospho-D-glucono-1-5-lactone + NADPH + H+  (cytosol)
   Genes: suh:SAMSHR1132_13440

17. 6-Phosphogluconolactonase (rxn19018_c), EC 3.1.1.31
   H2O + 6-phospho-D-glucono-1-5-lactone ⇌ H+ + 6-Phospho-D-gluconate  (cytosol)
   Genes: suh:SAMSHR1132_17660

18. Gluconokinase (rxn34226_c), EC 2.7.1.12
   GLCN + ATP ⇌ ADP + H+ + 6-Phospho-D-gluconate  (cytosol)
   Genes: sac:SACOL2515

19. beta-D-Glucose:NADP+ 1-oxoreductase (rxn01109_c), EC 1.1.1.119, 1.1.1.47
   NADP + beta-D-Glucose ⇌ Gluconolactone + NADPH + H+  (cytosol)
   Genes: fpsz:AMR72_17290

20. beta-D-Glucose:NAD+ 1-oxoreductase (rxn01108_c), EC 1.1.1.118, 1.1.1.47
   NAD + beta-D-Glucose ⇌ NADH + H+ + Gluconolactone  (cytosol)
   Genes: fpsz:AMR72_17290

21. D-Glucono-1,5-lactone lactonohydrolase (rxn01107_c), EC 3.1.1.17
   H2O + Gluconolactone ⇌ GLCN + H+  (cytosol)
   Genes: lyg:C1N55_02070